lipoate biosynthesis and incorporation (yeast) in Fistulifera solaris
Subsystem of phaeogem Fistulifera solaris, a genome-scale metabolic model of Fistulifera solaris. It holds 4 reactions and 26 genes.

- an octanoyl-[acp] + [glycine cleavage system lipoyl-carrier protein]-L-lysine => a [glycine-cleavage complex H protein] N6-octanoyl-L-lysine + a soluble [acyl-carrier protein] + H+ in the cytosol. octanoyl:GcvH transferase, encoded by (FisN_11Lh230 and FisN_11Hh230) or (FisN_4Lh472 and FisN_4Hh472) or (FisN_16Hh096 and FisN_7Hh082 and FisN_7Lh082 and FisN_16Lh096).
- 2 S-adenosyl-L-methionine + a [glycine-cleavage complex H protein] N6-octanoyl-L-lysine + 2 a sulfurated + 2 a reduced [2Fe-2S] ferredoxin => a [glycine-cleavage complex H protein] N6-[(R)-lipoyl]-L-lysine + 2 L-methionine + 2 5'-deoxyadenosine + 2 an unsulfurated + 2 an oxidized [2Fe-2S] ferredoxin in the cytosol. lipoyl synthase, encoded by (FisN_1Hh438 and FisN_1Lh438) or (FisN_13Lh206 and FisN_13Hh206) or (FisN_5Lh058 and FisN_1Lh158 and FisN_12Lh371 and FisN_12Lh142 and FisN_1Hh081 and FisN_5Hh058 and FisN_12Hh371 and FisN_1Hh158 and FisN_1Lh081 and FisN_12Lh370 and FisN_12Hh142 and FisN_12Hh370) or (FisN_4Lh472 and FisN_4Hh472) or (FisN_1Hh468 and FisN_1Lh468).
- 2 S-adenosyl-L-methionine + a [pyruvate dehydrogenase E2 protein] N6-octanoyl-L-lysine + 2 a sulfurated + 2 a reduced [2Fe-2S] ferredoxin => a [pyruvate dehydrogenase E2 protein] N6-lipoyl-L-lysine + 2 L-methionine + 2 5'-deoxyadenosine + 2 an unsulfurated + 2 an oxidized [2Fe-2S] ferredoxin in the cytosol. lipoyl synthase, encoded by (FisN_1Hh438 and FisN_1Lh438) or (FisN_1Hh468 and FisN_1Lh468) or (FisN_13Lh206 and FisN_13Hh206) or (FisN_4Lh472 and FisN_4Hh472) or (FisN_5Lh058 and FisN_1Lh158 and FisN_12Lh371 and FisN_12Lh142 and FisN_1Hh081 and FisN_5Hh058 and FisN_12Hh371 and FisN_1Hh158 and FisN_1Lh081 and FisN_12Lh370 and FisN_12Hh142 and FisN_12Hh370).
- 2 S-adenosyl-L-methionine + a [2-oxoglutarate-dehydrogenase E2 protein] N6-octanoyl-L-lysine + 2 a sulfurated + 2 a reduced [2Fe-2S] ferredoxin => 2 5'-deoxyadenosine + 2 an unsulfurated + 2 an oxidized [2Fe-2S] ferredoxin + a [2-oxoglutarate dehydrogenase E2 protein] N6-lipoyl-L-lysine + 2 L-methionine in the cytosol. lipoyl synthase, encoded by (FisN_1Hh438 and FisN_1Lh438) or (FisN_1Hh468 and FisN_1Lh468) or (FisN_4Lh472 and FisN_4Hh472) or (FisN_13Lh206 and FisN_13Hh206) or (FisN_5Lh058 and FisN_1Lh158 and FisN_12Lh371 and FisN_12Lh142 and FisN_1Hh081 and FisN_5Hh058 and FisN_12Hh371 and FisN_1Hh158 and FisN_1Lh081 and FisN_12Lh370 and FisN_12Hh142 and FisN_12Hh370).

Genes: FisN_11Lh230, FisN_11Hh230, FisN_4Lh472, FisN_4Hh472, FisN_16Hh096, FisN_7Hh082, FisN_7Lh082, FisN_16Lh096, FisN_1Hh438, FisN_1Lh438, FisN_13Lh206, FisN_13Hh206, FisN_5Lh058, FisN_1Lh158, FisN_12Lh371, FisN_12Lh142, FisN_1Hh081, FisN_5Hh058, FisN_12Hh371, FisN_1Hh158, FisN_1Lh081, FisN_12Lh370, FisN_12Hh142, FisN_12Hh370, FisN_1Hh468, FisN_1Lh468